A KEGG organism pathway
Organism: Bombus bifarius (two-form bumblebee) (Eukaryotes > Animals > Insects > Hymenoptera)
Derived from the reference map by orthology, which does not show that the pathway is active here.

Interactions and regulation (reference wiring, genes placed by orthology)
Hrs binds TSG101.
Tnpo-SR binds Cpsf6.
Cpsf6 binds Tnpo-SR.
Ran binds emb.
Cdk9 phosphorylates Nelf-A group (Nelf-A, NELF-B, TH1, Nelf-E) and spt4/Spt5.

Genes
117208521: furin-like protease 1, isoforms 1/1-X/2 isoform X1 [K01349; EC 3.4.21.75]
Cdk9 (117210327): cyclin-dependent kinase 9 isoform X1 [K02211; EC 2.7.11.22, 2.7.11.23]
117212205: histone acetyltransferase p300 isoform X1 [K04498; EC 2.3.1.48]
KAT2A (117212636): histone acetyltransferase KAT2A [K06062; EC 2.3.1.48]
Ran (117214030): GTP-binding nuclear protein Ran [K07936]
117204871: putative peptidyl-prolyl cis-trans isomerase dodo [K09578; EC 5.2.1.8]
Snr1 (117210418): SWI\/SNF-related matrix-associated actin-dependent regulator of chromatin subfamily B member 1 [K11648]
117209553: E3 SUMO-protein ligase RanBP2-like isoform X1 [K12172; EC 2.3.2.-]
Hrs (117208151): hepatocyte growth factor-regulated tyrosine kinase substrate isoform X1 [K12182]
TSG101 (117204461): tumor susceptibility gene 101 protein [K12183]
shrb (117207854): charged multivesicular body protein 4b [K12194]
Vps20 (117215089): charged multivesicular body protein 6 [K12195]
Vps4 (117207692): vacuolar protein sorting-associated protein 4B [K12196]
ALiX (117212183): programmed cell death 6-interacting protein [K12200]
emb (117210808): exportin-1 [K14290]
117215704: nuclear pore complex protein Nup153-like isoform X1 [K14296]
Cpsf6 (117213727): cleavage and polyadenylation specificity factor subunit CG7185-like isoform X1 [K14398]
spt4 (117207005): transcription elongation factor SPT4-A [K15171]
Spt5 (117216243): transcription elongation factor SPT5 [K15172]
Nelf-A (117205767): negative elongation factor A isoform X1 [K15179]
NELF-B (117204325): negative elongation factor B [K15180]
TH1 (117213210): negative elongation factor D isoform X1 [K15181]
Nelf-E (117211704): negative elongation factor E [K15182]
Su(Tpl) (117214668): RNA polymerase II elongation factor Ell [K15183]
ear (117216357): protein AF-9 isoform X1 [K15187]
117217323: cyclin-T-like isoform X1 [K15188]
Tnpo-SR (117212325): transportin-3 [K15436]
BicD (117207905): protein bicaudal D isoform X1 [K18739]
Jasper (117204803): PC4 and SFRS1-interacting protein [K25057]

The pathway described above: Viral life cycle - HIV-1 - Bombus bifarius (two-form bumblebee)
KEGG pathway bbif03250
Class: Genetic Information Processing > Information processing in viruses
